Organism: Candidatus Nitrosotenuis cloacae. Proteins placed by automatic annotation (unreviewed entries).

Member: 2-(3-amino-3-carboxypropyl)histidine synthase (EC 2.5.1.108). Genes: SU86_004630 (A0A3G1B1Z5)
  L-histidyl-[translation elongation factor 2] + S-adenosyl-L-methionine = 2-[(3S)-amino-3-carboxypropyl]-L-histidyl-[translation elongation factor 2] + S-methyl-5'-thioadenosine + H(+) [RHEA:36783]
Other members. Genes: SU86_009035 (A0A3G1B3Y3)

Pathway: peptidyl-diphthamide biosynthesis (protein modification) in Candidatus Nitrosotenuis cloacae.
